Ribosome 30S subunit in Candidatus Saccharibacteria bacterium oral taxon 488 AC001

Genome GCA_005697215.1 (Other_Bacteria); 20 of 21 orthologous groups present.

- RpsA, Ribosomal protein S1 (COG0539): FBF24_00790 (QCT40429.1, 356 aa)
- RpsB, Ribosomal protein S2 (COG0052): FBF24_01005 (QCT40471.1, 242 aa)
- RpsC, Ribosomal protein S3 (COG0092): FBF24_02250 (QCT40704.1, 211 aa)
- RpsD, Ribosomal protein S4 or related protein (COG0522): FBF24_02135 (QCT40683.1, 206 aa)
- RpsE, Ribosomal protein S5 (COG0098): FBF24_02175 (QCT40691.1, 196 aa)
- RpsF, Ribosomal protein S6 (COG0360): FBF24_00455 (QCT40377.1, 126 aa)
- RpsG, Ribosomal protein S7 (COG0049): FBF24_02300 (QCT40714.1, 159 aa)
- RpsH, Ribosomal protein S8 (COG0096): FBF24_02210 (QCT40696.1, 133 aa)
- RpsI, Ribosomal protein S9 (COG0103): FBF24_02115 (QCT40679.1, 132 aa)
- RpsJ, Ribosomal protein S10 (COG0051): FBF24_03355 (QCT40908.1, 105 aa)
- RpsK, Ribosomal protein S11 (COG0100): FBF24_02140 (QCT40684.1, 129 aa)
- RpsL, Ribosomal protein S12 (COG0048): FBF24_02305 (QCT40715.1, 137 aa)
- RpsM, Ribosomal protein S13 (COG0099): FBF24_02145 (QCT40685.1, 128 aa)
- RpsN, Ribosomal protein S14 (COG0199): FBF24_02215 (QCT40697.1, 89 aa)
- RpsO, Ribosomal protein S15P/S13E (COG0184): FBF24_00400 (QCT40366.1, 88 aa)
- RpsP, Ribosomal protein S16 (COG0228): FBF24_02945 (QCT40833.1, 120 aa)
- RpsQ, Ribosomal protein S17 (COG0186): FBF24_02235 (QCT40701.1, 103 aa)
- RpsR, Ribosomal protein S18 (COG0238): FBF24_00465 (QCT40379.1, 67 aa)
- RpsS, Ribosomal protein S19 (COG0185): FBF24_02260 (QCT40706.1, 88 aa)
- RpsT, Ribosomal protein S20 (COG0268): FBF24_00380 (QCT40362.1, 122 aa)
Not found in this genome: RpsU (COG0828)
